One subsystem of EMBL GEMs Clostridium thermoalcaliphilum DSM 7309, a genome-scale metabolic model of Clostridium thermoalcaliphilum DSM 7309: 4 reactions and 4 genes.
The model file names no subsystems; reactions are grouped by the subsystem or pathway that their identifiers have in BiGG, VMH, KEGG or MetaCyc, so a group may be only a fragment of its pathway.

1. Adenylate kinase (Inorganic triphosphate), EC 2.7.4.3
   AMP + Inorganic triphosphate <-> ADP + Diphosphate  (cytosol)
   Genes: WP_079413325.1

2. CMP deaminase, EC 3.5.4.12
   CMP + H+ + H2O -> Ammonium + UMP  (cytosol)
   Genes: WP_079412822.1

3. CTP synthase  NH3, EC 6.3.4.2
   ATP + Ammonium + UTP -> ADP + CTP + 2 H+ + Phosphate  (cytosol)
   Genes: WP_079413192.1

4. 5-Methylcytosine aminohydrolase, EC 3.5.4.1
   H+ + H2O + 5-Methylcytosine <-> Ammonium + Thymine  (cytosol)
   Genes: WP_079413626.1

Genes: WP_079413325.1, WP_079412822.1, WP_079413192.1, WP_079413626.1

Subsystem: Nucleotide Metabolism